A KEGG organism pathway
Organism: Pichia kudriavzevii (Eukaryotes > Fungi > Ascomycetes > Pichiomycetes)
Projected from a reference pathway through KEGG orthologs, so not all of it need apply to this organism.

[Reactions]
- L-Aspartate => 4-Phospho-L-aspartate. ATP + L-Aspartate <=> ADP + 4-Phospho-L-aspartate (R00480, EC 2.7.2.4). Catalysed by aspartate kinase: C5L36_0D01800.
- Sulfate => Adenylyl sulfate. ATP + Sulfate <=> Diphosphate + Adenylyl sulfate (R00529, EC 2.7.7.4). Catalysed by sulfate adenylyltransferase: C5L36_0C09290.

[Other genes on the map]
- C5L36_0B00260: uncharacterized protein [K00133; EC 1.2.1.11]

Name of this pathway: Monobactam biosynthesis - Pichia kudriavzevii
KEGG pathway pkz00261
Class: Metabolism > Biosynthesis of other secondary metabolites
